# Protein homeostasis > protein quality control > cytosolic  Hsp70 chaperone system > chaperone (Hsp70)

Organism: Triticum turgidum
Source: MapMan bin assignment (PLAZA 5.0)

Genes assigned to this bin (15):
TRITD4Av1G138530, TRITD5Av1G232950, TRITD1Bv1G162470, TRITD4Av1G023620, TRITD5Av1G040700, TRITD3Bv1G202470, TRITD1Av1G176390, TRITD4Bv1G062200, TRITD6Av1G202080, TRITD4Av1G045040, TRITD4Bv1G120830, TRITD5Bv1G232320, TRITD4Bv1G147020, TRITD4Av1G045640, TRITD4Bv1G126530

Identifier: 19.1.5.1
Parent bin: Protein homeostasis > protein quality control > cytosolic  Hsp70 chaperone system
